MapMan bin: Chromatin organisation > DNA methylation > cytosine methylation reader activities
Species: Panicum hallii
Database: MapMan bin assignment (PLAZA 5.0)
Identifier: 12.5.4
Parent bin: Chromatin organisation > DNA methylation
Child terms with annotated genes: Chromatin organisation > DNA methylation > cytosine methylation reader activities > methylation reader (MBD1-4/12) (4); Chromatin organisation > DNA methylation > cytosine methylation reader activities > methylation reader (MBD10-11) (2)

Chromatin organisation > DNA methylation > cytosine methylation reader activities > methylation reader (MBD1-4/12) (4):
Pahal.2G317300, Pahal.3G285200, Pahal.4G023900, Pahal.6G266700

Chromatin organisation > DNA methylation > cytosine methylation reader activities > methylation reader (MBD10-11) (2):
- Pahal.3G502100
- Pahal.9G150000
